Organism: Petunia x hybrida. Proteins placed by automatic annotation (unreviewed entries).

Other members. Genes: TPS4 (A0A482EQP4), TPS2 (A0A482ER59), TPS1 (A0A482ER66), TPS3 (A0A482ESW2)

Pathway: terpenoid biosynthesis (secondary metabolite biosynthesis) in Petunia x hybrida.
